IMP biosynthesis via salvage pathway in Corynebacterium pseudopelargi

Class: Purine metabolism. Proteins placed by automatic annotation (unreviewed entries).

Sub-pathway: IMP from hypoxanthine
Step 1 of 1: hypoxanthine phosphoribosyltransferase (EC 2.4.2.8). Genes: hpt (CPPEL_01495, A0A3G6IS92)
  IMP + diphosphate = hypoxanthine + 5-phospho-alpha-D-ribose 1-diphosphate [RHEA:17973]
  GMP + diphosphate = guanine + 5-phospho-alpha-D-ribose 1-diphosphate [RHEA:25424]
